Heme O biosynthesis in Bythopirellula polymerisocia

Class: Porphyrin-containing compound metabolism. Proteins placed by automatic annotation (unreviewed entries).

Sub-pathway: heme O from protoheme
Step 1 of 1: heme o synthase (EC 2.5.1.141). Genes: ctaB2 (Pla144_37360, A0A5C6CJN4)
  heme b + (2E,6E)-farnesyl diphosphate + H2O = Fe(II)-heme o + diphosphate [RHEA:28070]
